Fatty acid beta-oxidation in Trinickia caryophylli

Class: Lipid metabolism. Proteins placed by automatic annotation (unreviewed entries).

Member: long-chain-acyl-CoA dehydrogenase (EC 1.3.8.8); medium-chain acyl-CoA dehydrogenase (EC 1.3.8.7). Genes: SAMN06295900_114118 (A0A1X7G9V9)
  a long-chain 2,3-saturated fatty acyl-CoA + oxidized [electron-transfer flavoprotein] + H(+) = a long-chain (2E)-enoyl-CoA + reduced [electron-transfer flavoprotein] [RHEA:17721]
  a medium-chain 2,3-saturated fatty acyl-CoA + oxidized [electron-transfer flavoprotein] + H(+) = a medium-chain (2E)-enoyl-CoA + reduced [electron-transfer flavoprotein] [RHEA:14477]
Member: 3-hydroxyacyl-CoA dehydrogenase (EC 1.1.1.35). Genes: SAMN06295900_104140 (A0A1X7DXF2), SAMN06295900_106251 (A0A1X7ESS6), SAMN06295900_12149 (A0A1X7H4U5)
  a (3S)-3-hydroxyacyl-CoA + NAD(+) = a 3-oxoacyl-CoA + NADH + H(+) [RHEA:22432]
